Organism: Mus musculus (translated from human by orthology)
Evidence: text mining, prediction, high-throughput screens or automatic expansion of pathway diagrams; not curated as such by hand

Text-mined or predicted regulation:
- Transcription factors without a cited paper, each regulates transcription of [this gene product]: Ccnt2, Cebpb, E2f6, Ep300, Fos, Fosl1, Gata2, Hdac2, Jun, Junb, Jund, Mafk, Max, Myc, Rad21, Smc3, Spi1, Tal1, Usf1 [ENCODE-distal]; Cebpa, Egr1, Ets1, Foxa1, Gata3, Hnf4a, Tfap2c [PAZAR, DoRothEA confidence D]; Ctcf [ENCODE-distal, PAZAR, DoRothEA confidence D]; Tcf4 [ENCODE-proximal]

Target: Rhbg
Identifier: Q8BUX5
Protein name: Ammonium transporter Rh type B